# Purine metabolism - Photorhabdus thracensis
KEGG pathway ptt00230
Organism: Photorhabdus thracensis (Prokaryotes > Bacteria > Enterobacteria > Photorhabdus)
Projected from a reference pathway through KEGG orthologs, so not all of it need apply to this organism.
Class: Metabolism > Nucleotide metabolism

[De novo purine biosynthesis, PRPP + glutamine => IMP (module M00048, complete in this genome)]
1. 5-Phospho-alpha-D-ribose 1-diphosphate + L-Glutamine => 5-Phosphoribosylamine. 5-Phosphoribosylamine + Diphosphate + L-Glutamate <=> L-Glutamine + 5-Phospho-alpha-D-ribose 1-diphosphate + H2O (R01072, EC 2.4.2.14). Catalysed by amidophosphoribosyltransferase: VY86_00370.
2. 5-Phosphoribosylamine => 5'-Phosphoribosylglycinamide. ATP + 5-Phosphoribosylamine + Glycine <=> ADP + Orthophosphate + 5'-Phosphoribosylglycinamide (R04144, EC 6.3.4.13). Catalysed by phosphoribosylamine---glycine ligase: VY86_04675, VY86_05665.
3. 5'-Phosphoribosylglycinamide => 5'-Phosphoribosyl-N-formylglycinamide. 10-Formyltetrahydrofolate + 5'-Phosphoribosylglycinamide <=> Tetrahydrofolate + 5'-Phosphoribosyl-N-formylglycinamide (R04325, EC 2.1.2.2). Catalysed by phosphoribosylglycinamide formyltransferase 1: purN (VY86_17475).
4. 5'-Phosphoribosyl-N-formylglycinamide => 2-(Formamido)-N1-(5'-phosphoribosyl)acetamidine. ATP + 5'-Phosphoribosyl-N-formylglycinamide + L-Glutamine + H2O <=> ADP + Orthophosphate + 2-(Formamido)-N1-(5'-phosphoribosyl)acetamidine + L-Glutamate (R04463, EC 6.3.5.3). Catalysed by phosphoribosylformylglycinamidine synthase: VY86_14720.
5. 2-(Formamido)-N1-(5'-phosphoribosyl)acetamidine => Aminoimidazole ribotide. ATP + 2-(Formamido)-N1-(5'-phosphoribosyl)acetamidine <=> ADP + Orthophosphate + Aminoimidazole ribotide (R04208, EC 6.3.3.1). Catalysed by phosphoribosylformylglycinamidine cyclo-ligase: VY86_17480.
6. Aminoimidazole ribotide => 5-Carboxyamino-1-(5-phospho-D-ribosyl)imidazole. ATP + Aminoimidazole ribotide + HCO3- <=> ADP + Orthophosphate + 5-Carboxyamino-1-(5-phospho-D-ribosyl)imidazole (R07404, EC 6.3.4.18). Catalysed by 5-(carboxyamino)imidazole ribonucleotide synthase: VY86_03105.
7. 5-Carboxyamino-1-(5-phospho-D-ribosyl)imidazole <=> 1-(5-Phospho-D-ribosyl)-5-amino-4-imidazolecarboxylate (R07405, EC 5.4.99.18). Catalysed by 5-(carboxyamino)imidazole ribonucleotide mutase: purE (VY86_03110).
8. 1-(5-Phospho-D-ribosyl)-5-amino-4-imidazolecarboxylate <=> 1-(5'-Phosphoribosyl)-5-amino-4-(N-succinocarboxamide)-imidazole. ATP + 1-(5-Phospho-D-ribosyl)-5-amino-4-imidazolecarboxylate + L-Aspartate <=> ADP + Orthophosphate + 1-(5'-Phosphoribosyl)-5-amino-4-(N-succinocarboxamide)-imidazole (R04591, EC 6.3.2.6). Catalysed by phosphoribosylaminoimidazole-succinocarboxamide synthase: VY86_17580.
9. 1-(5'-Phosphoribosyl)-5-amino-4-(N-succinocarboxamide)-imidazole <=> 1-(5'-Phosphoribosyl)-5-amino-4-imidazolecarboxamide. 1-(5'-Phosphoribosyl)-5-amino-4-(N-succinocarboxamide)-imidazole <=> Fumarate + 1-(5'-Phosphoribosyl)-5-amino-4-imidazolecarboxamide (R04559, EC 4.3.2.2). Catalysed by adenylosuccinate lyase: VY86_17290.
10. 1-(5'-Phosphoribosyl)-5-amino-4-imidazolecarboxamide => 1-(5'-Phosphoribosyl)-5-formamido-4-imidazolecarboxamide. 10-Formyltetrahydrofolate + 1-(5'-Phosphoribosyl)-5-amino-4-imidazolecarboxamide <=> Tetrahydrofolate + 1-(5'-Phosphoribosyl)-5-formamido-4-imidazolecarboxamide (R04560, EC 2.1.2.3). Catalysed by phosphoribosylaminoimidazolecarboxamide formyltransferase / IMP cyclohydrolase: purH (VY86_05660).
11. 1-(5'-Phosphoribosyl)-5-formamido-4-imidazolecarboxamide <=> IMP. IMP + H2O <=> 1-(5'-Phosphoribosyl)-5-formamido-4-imidazolecarboxamide (R01127, EC 3.5.4.10). Catalysed by phosphoribosylaminoimidazolecarboxamide formyltransferase / IMP cyclohydrolase: purH.

[Guanine ribonucleotide biosynthesis, IMP => GDP,GTP (module M00050, complete in this genome)]
1. IMP => Xanthosine 5'-phosphate. IMP + NAD+ + H2O <=> Xanthosine 5'-phosphate + NADH + H+ (R01130, EC 1.1.1.205). Catalysed by IMP dehydrogenase: VY86_17960.
2. Xanthosine 5'-phosphate => GMP. ATP + Xanthosine 5'-phosphate + Ammonia <=> AMP + Diphosphate + GMP (R01230, EC 6.3.5.2). Catalysed by GMP synthase (glutamine-hydrolysing): guaA (VY86_17965). Alternatively: ATP + Xanthosine 5'-phosphate + L-Glutamine + H2O <=> AMP + Diphosphate + GMP + L-Glutamate (R01231, EC 6.3.5.2). Catalysed by GMP synthase (glutamine-hydrolysing): guaA.
3. GMP <=> GDP. ATP + GMP <=> ADP + GDP (R00332, EC 2.7.4.8). Catalysed by guanylate kinase: VY86_09340.
4. GDP <=> GTP. ATP + GDP <=> ADP + GTP (R00330, EC 2.7.4.6). Catalysed by nucleoside-diphosphate kinase: VY86_00760.

[Adenine ribonucleotide biosynthesis, IMP => ADP,ATP (module M00049, complete in this genome)]
1. IMP => N6-(1,2-Dicarboxyethyl)-AMP. GTP + IMP + L-Aspartate <=> GDP + Orthophosphate + N6-(1,2-Dicarboxyethyl)-AMP (R01135, EC 6.3.4.4). Catalysed by adenylosuccinate synthase: VY86_04055, VY86_06255.
2. N6-(1,2-Dicarboxyethyl)-AMP => AMP. N6-(1,2-Dicarboxyethyl)-AMP <=> Fumarate + AMP (R01083, EC 4.3.2.2). Catalysed by adenylosuccinate lyase: VY86_17290.
3. AMP <=> ADP. ATP + AMP <=> 2 ADP (R00127, EC 2.7.4.3). Catalysed by adenylate kinase: adk (VY86_02930).
4. ADP <=> ATP. ATP + NDP <=> ADP + Nucleoside triphosphate (R00331, EC 2.7.4.6). Catalysed by nucleoside-diphosphate kinase: VY86_00760.

[Deoxyribonucleotide biosynthesis, ADP/GDP/CDP/UDP => dATP/dGTP/dCTP/dUTP (module M00053, complete in this genome)]
1. ADP => dADP. dADP + Thioredoxin disulfide + H2O <=> Thioredoxin + ADP (R02017, EC 1.17.4.1). Catalysed by ribonucleoside-diphosphate reductase alpha chain: VY86_16420; ribonucleoside-diphosphate reductase beta chain: VY86_01390, VY86_16415.
2. dADP <=> dATP. ATP + dADP <=> ADP + dATP (R01137, EC 2.7.4.6). Catalysed by nucleoside-diphosphate kinase: VY86_00760.
3. New starting compound: GDP => dGDP. dGDP + Thioredoxin disulfide + H2O <=> GDP + Thioredoxin (R02019, EC 1.17.4.1). Catalysed by ribonucleoside-diphosphate reductase alpha chain: VY86_16420; ribonucleoside-diphosphate reductase beta chain: VY86_01390, VY86_16415.
4. dGDP <=> dGTP. ATP + dGDP <=> ADP + dGTP (R01857, EC 2.7.4.6). Catalysed by nucleoside-diphosphate kinase: VY86_00760.
5. New starting compound: CDP => dCDP. dCDP + Thioredoxin disulfide + H2O <=> Thioredoxin + CDP (R02024, EC 1.17.4.1). Catalysed by ribonucleoside-diphosphate reductase alpha chain: VY86_16420; ribonucleoside-diphosphate reductase beta chain: VY86_01390, VY86_16415.
6. dCDP => dCTP. ATP + dCDP <=> ADP + dCTP (R02326, EC 2.7.4.6). Catalysed by nucleoside-diphosphate kinase: VY86_00760.
7. New starting compound: UDP => dUDP. dUDP + Thioredoxin disulfide + H2O <=> Thioredoxin + UDP (R02018, EC 1.17.4.1). Catalysed by ribonucleoside-diphosphate reductase alpha chain: VY86_16420; ribonucleoside-diphosphate reductase beta chain: VY86_01390, VY86_16415.
8. dUDP => dUTP. ATP + dUDP <=> ADP + dUTP (R02331, EC 2.7.4.6). Catalysed by nucleoside-diphosphate kinase: VY86_00760.

[Adenine ribonucleotide degradation, AMP => Urate (module M00958, partly present)]
1. AMP => IMP. Reaction R00181. No gene is listed for this step.
2. IMP => Inosine. IMP + H2O <=> Inosine + Orthophosphate (R01126, EC 3.1.3.5). Catalysed by 5'/3'-nucleotidase: surE (VY86_03550); 5'-nucleotidase / UDP-sugar diphosphatase: ushA (VY86_03025).
3. From the substrate of step 1: AMP => Adenosine. AMP + H2O <=> Adenosine + Orthophosphate (R00183, EC 3.1.3.5). Catalysed by 5'/3'-nucleotidase: surE; 5'-nucleotidase / UDP-sugar diphosphatase: ushA.
4. Adenosine => Inosine. Adenosine + H2O <=> Inosine + Ammonia (R01560, EC 3.5.4.4). Catalysed by adenosine deaminase: VY86_17450, VY86_19430; purine-nucleoside/S-methyl-5'-thioadenosine phosphorylase / adenosine deaminase: VY86_01485.
5. Inosine <=> Hypoxanthine. Inosine + Orthophosphate <=> Hypoxanthine + alpha-D-Ribose 1-phosphate (R01863, EC 2.4.2.1). Catalysed by purine-nucleoside phosphorylase: deoD (VY86_05280); purine-nucleoside/S-methyl-5'-thioadenosine phosphorylase / adenosine deaminase: VY86_01485.
6. Hypoxanthine => Xanthine. Reaction R01768 or R01769. No gene is listed for this step.
7. Xanthine => Urate. Reaction R02103 or R02107. No gene is listed for this step.

[Guanine ribonucleotide degradation, GMP => Urate (module M00959, partly present)]
1. GMP => Guanosine. GMP + H2O <=> Guanosine + Orthophosphate (R01227, EC 3.1.3.5). Catalysed by 5'/3'-nucleotidase: surE; 5'-nucleotidase / UDP-sugar diphosphatase: ushA.
2. Guanosine <=> Guanine. Guanosine + Orthophosphate <=> Guanine + alpha-D-Ribose 1-phosphate (R02147, EC 2.4.2.1). Catalysed by purine-nucleoside phosphorylase: deoD; purine-nucleoside/S-methyl-5'-thioadenosine phosphorylase / adenosine deaminase: VY86_01485.
3. Guanine => Xanthine. Reaction R01676. No gene is listed for this step.
4. Xanthine => Urate. Reaction R02103 or R02107. No gene is listed for this step.

[Further reactions]
- D-Ribose 5-phosphate => 5-Phospho-alpha-D-ribose 1-diphosphate. ATP + D-Ribose 5-phosphate <=> AMP + 5-Phospho-alpha-D-ribose 1-diphosphate (R01049, EC 2.7.6.1). Catalysed by ribose-phosphate pyrophosphokinase: VY86_20655.
- 1-(5'-Phosphoribosyl)-5-amino-4-imidazolecarboxamide <=> 5-Amino-4-imidazolecarboxyamide. 1-(5'-Phosphoribosyl)-5-amino-4-imidazolecarboxamide + Diphosphate <=> 5-Amino-4-imidazolecarboxyamide + 5-Phospho-alpha-D-ribose 1-diphosphate (R04378, EC 2.4.2.7). Catalysed by adenine phosphoribosyltransferase: VY86_02905.
- AMP => Adenine. AMP + H2O <=> Adenine + D-Ribose 5-phosphate (R00182, EC 3.2.2.4). Catalysed by pyrimidine/purine-5'-nucleotide nucleosidase: VY86_04535.
- Hypoxanthine => IMP. IMP + Diphosphate <=> Hypoxanthine + 5-Phospho-alpha-D-ribose 1-diphosphate (R01132, EC 2.4.2.8). Catalysed by hypoxanthine phosphoribosyltransferase: VY86_03690.
- Adenine <=> Deoxyadenosine. Deoxyadenosine + Orthophosphate <=> Adenine + 2-Deoxy-D-ribose 1-phosphate (R02557, EC 2.4.2.1). Catalysed by purine-nucleoside phosphorylase: deoD.
- dAMP <=> dADP. ATP + dAMP <=> ADP + dADP (R01547, EC 2.7.4.3). Catalysed by adenylate kinase: adk.
- dAMP <=> Deoxyadenosine. dAMP + H2O <=> Deoxyadenosine + Orthophosphate (R02088, EC 3.1.3.5, 3.1.3.89). Catalysed by 5'/3'-nucleotidase: surE; 5'-deoxynucleotidase: VY86_16195; 5'-nucleotidase / UDP-sugar diphosphatase: ushA.
- Deoxyadenosine => Deoxyinosine. Deoxyadenosine + H2O <=> Deoxyinosine + Ammonia (R02556, EC 3.5.4.4). Catalysed by adenosine deaminase: VY86_17450, VY86_19430.
- Deoxyinosine <=> Hypoxanthine. Deoxyinosine + Orthophosphate <=> Hypoxanthine + 2-Deoxy-D-ribose 1-phosphate (R02748, EC 2.4.2.1). Catalysed by purine-nucleoside phosphorylase: deoD.
- AMP <=> Adenine. AMP + Diphosphate <=> Adenine + 5-Phospho-alpha-D-ribose 1-diphosphate (R00190, EC 2.4.2.7). Catalysed by adenine phosphoribosyltransferase: VY86_02905.
- Inosine <=> IMP. ATP + Inosine <=> ADP + IMP (R01131, EC 2.7.1.73). Catalysed by inosine kinase: VY86_02945.
- Inosine => Hypoxanthine. Inosine + H2O <=> Hypoxanthine + D-Ribose (R01770, EC 3.2.2.2). Catalysed by inosine/uridine nucleosidase: rihB (VY86_05035).
- Adenosine <=> Adenine. Adenosine + Orthophosphate <=> Adenine + alpha-D-Ribose 1-phosphate (R01561, EC 2.4.2.1). Catalysed by purine-nucleoside phosphorylase: deoD; purine-nucleoside/S-methyl-5'-thioadenosine phosphorylase / adenosine deaminase: VY86_01485.
- Xanthine => Xanthosine 5'-phosphate. Xanthosine 5'-phosphate + Diphosphate <=> Xanthine + 5-Phospho-alpha-D-ribose 1-diphosphate (R02142, EC 2.4.2.22, 2.4.2.8). Catalysed by hypoxanthine phosphoribosyltransferase: VY86_03690; xanthine phosphoribosyltransferase: VY86_01655.
- Xanthosine 5'-phosphate => Xanthosine. Xanthosine 5'-phosphate + H2O <=> Xanthosine + Orthophosphate (R02719, EC 3.1.3.5). Catalysed by 5'/3'-nucleotidase: surE; 5'-nucleotidase / UDP-sugar diphosphatase: ushA.
- Xanthosine <=> Xanthine. Xanthosine + Orthophosphate <=> Xanthine + alpha-D-Ribose 1-phosphate (R02297, EC 2.4.2.1). Catalysed by purine-nucleoside phosphorylase: deoD.
- (S)-Allantoin <=> (R)(-)-Allantoin (R03925, EC 5.1.99.3). Catalysed by allantoin racemase: VY86_05205.
- Urea => HCO3- + Ammonia. Urea + 2 H2O <=> HCO3- + 2 Ammonia (R13420, EC 3.5.1.5). Catalysed by urease subunit alpha: ureC (VY86_20135); urease subunit beta: VY86_20140; urease subunit gamma: VY86_20145.
- P1,P4-Bis(5'-adenosyl)tetraphosphate => ADP. P1,P4-Bis(5'-adenosyl)tetraphosphate + H2O <=> 2 ADP (R00125, EC 3.6.1.41). Catalysed by bis(5'-nucleosyl)-tetraphosphatase (symmetrical): apaH (VY86_04880).
- ATP => AMP. ATP + H2O <=> AMP + Diphosphate (R00087, EC 3.6.1.9). Catalysed by nucleoside triphosphate diphosphatase: mazG (VY86_03855).
- ATP => 3',5'-Cyclic AMP. ATP <=> 3',5'-Cyclic AMP + Diphosphate (R00089, EC 4.6.1.1). Catalysed by adenylate cyclase, class 1: cyaA (VY86_06490).
- 3',5'-Cyclic AMP => AMP. 3',5'-Cyclic AMP + H2O <=> AMP (R00191, EC 3.1.4.53). Catalysed by 3',5'-cyclic-AMP phosphodiesterase: VY86_13690.
- ATP => dATP. ATP + Formate <=> dATP + CO2 + H2O (R11634, EC 1.1.98.6). Catalysed by ribonucleoside-triphosphate reductase (formate): VY86_10540.
- GMP <=> Guanosine. ATP + Guanosine <=> ADP + GMP (R01228, EC 2.7.1.73). Catalysed by inosine kinase: VY86_02945.
- Guanine => GMP. GMP + Diphosphate <=> Guanine + 5-Phospho-alpha-D-ribose 1-diphosphate (R01229, EC 2.4.2.22, 2.4.2.8). Catalysed by hypoxanthine phosphoribosyltransferase: VY86_03690; xanthine phosphoribosyltransferase: VY86_01655.
- dGTP => dGMP. dGTP + H2O <=> dGMP + Diphosphate (R01855, EC 3.6.1.-). Catalysed by XTP/dITP diphosphohydrolase: VY86_12040.
- dGMP <=> Deoxyguanosine. dGMP + H2O <=> Deoxyguanosine + Orthophosphate (R01968, EC 3.1.3.5, 3.1.3.89). Catalysed by 5'/3'-nucleotidase: surE; 5'-deoxynucleotidase: VY86_16195; 5'-nucleotidase / UDP-sugar diphosphatase: ushA.
- dGMP <=> dGDP. ATP + dGMP <=> ADP + dGDP (R02090, EC 2.7.4.8). Catalysed by guanylate kinase: VY86_09340.
- N6-Succino-2-amino-2'-deoxyadenylate => dZMP. N6-Succino-2-amino-2'-deoxyadenylate <=> dZMP + Fumarate (R12851, EC 4.3.2.2). Catalysed by adenylosuccinate lyase: VY86_17290.
- dZMP => dZDP. dZMP + ATP <=> dZDP + ADP (R12852, EC 2.7.4.8). Catalysed by guanylate kinase: VY86_09340.
- dZDP => dZTP. dZDP + ATP <=> dZTP + ADP (R12853, EC 2.7.4.6). Catalysed by nucleoside-diphosphate kinase: VY86_00760.
- Deoxyguanosine <=> Guanine. Deoxyguanosine + Orthophosphate <=> Guanine + 2-Deoxy-D-ribose 1-phosphate (R01969, EC 2.4.2.1). Catalysed by purine-nucleoside phosphorylase: deoD.
- dGTP => Deoxyguanosine. dGTP + H2O <=> Deoxyguanosine + Triphosphate (R01856, EC 3.1.5.1). Catalysed by dGTPase: dgt (VY86_03835).
- GTP => GMP. GTP + H2O <=> GMP + Diphosphate (R00426, EC 3.6.1.9). Catalysed by nucleoside triphosphate diphosphatase: mazG.
- GTP => Guanosine 3'-diphosphate 5'-triphosphate. ATP + GTP <=> AMP + Guanosine 3'-diphosphate 5'-triphosphate (R00429, EC 2.7.6.5). Catalysed by GTP pyrophosphokinase: relA (VY86_03850); GTP diphosphokinase / guanosine-3',5'-bis(diphosphate) 3'-diphosphatase: VY86_09330.
- Guanosine 3'-diphosphate 5'-triphosphate <=> Guanosine 3',5'-bis(diphosphate). Guanosine 3'-diphosphate 5'-triphosphate + H2O <=> Guanosine 3',5'-bis(diphosphate) + Orthophosphate (R03409, EC 3.6.1.11, 3.6.1.40). Catalysed by exopolyphosphatase / guanosine-5'-triphosphate,3'-diphosphate pyrophosphatase: VY86_06620, VY86_17460.
- Guanosine 3',5'-bis(diphosphate) <=> GDP. Guanosine 3',5'-bis(diphosphate) + H2O <=> GDP + Diphosphate (R00336, EC 3.1.7.2). Catalysed by GTP diphosphokinase / guanosine-3',5'-bis(diphosphate) 3'-diphosphatase: VY86_09330.
- GTP => 3',5'-Cyclic GMP. GTP <=> 3',5'-Cyclic GMP + Diphosphate (R00434, EC 4.6.1.1). Catalysed by adenylate cyclase, class 1: cyaA.
- GTP => dGTP. GTP + Formate <=> dGTP + CO2 + H2O (R11633, EC 1.1.98.6). Catalysed by ribonucleoside-triphosphate reductase (formate): VY86_10540.
- ITP => IDP. ITP + H2O <=> IDP + Orthophosphate (R00719, EC 3.6.1.73). Catalysed by inosine/xanthosine triphosphatase: VY86_05340.
- IDP <=> ITP. ATP + IDP <=> ADP + ITP (R00722, EC 2.7.4.6). Catalysed by nucleoside-diphosphate kinase: VY86_00760.
- ITP => IMP. ITP + H2O <=> IMP + Diphosphate (R00720, EC 3.6.1.66). Catalysed by XTP/dITP diphosphohydrolase: VY86_12040; nucleoside triphosphate diphosphatase: mazG.
- ADP-ribose => D-Ribose 5-phosphate. ADP-ribose + H2O <=> AMP + D-Ribose 5-phosphate (R01054, EC 3.6.1.13, 3.6.1.-). Catalysed by ADP-ribose diphosphatase: nudF (VY86_13685); ADP compounds hydrolase: nudE (VY86_08380).
- alpha-D-Ribose 1-phosphate <=> D-Ribose 5-phosphate (R01057, EC 5.4.2.2, 5.4.2.7). Catalysed by phosphoglucomutase: VY86_11415; phosphopentomutase: VY86_05275.
- XTP => Xanthosine 5'-phosphate. XTP + H2O <=> Xanthosine 5'-phosphate + Diphosphate (R02720, EC 3.6.1.66). Catalysed by XTP/dITP diphosphohydrolase: VY86_12040.
- dIDP <=> dITP. ATP + dIDP <=> ADP + dITP (R03530, EC 2.7.4.6). Catalysed by nucleoside-diphosphate kinase: VY86_00760.
- dITP => 2'-Deoxyinosine 5'-phosphate. dITP + H2O <=> 2'-Deoxyinosine 5'-phosphate + Diphosphate (R03531, EC 3.6.1.66). Catalysed by XTP/dITP diphosphohydrolase: VY86_12040.
- 2',3'-Cyclic AMP => 3'-AMP. 2',3'-Cyclic AMP + H2O <=> 3'-AMP (R03537, EC 3.1.4.16). Catalysed by 2',3'-cyclic-nucleotide 2'-phosphodiesterase / 3'-nucleotidase: cpdB (VY86_12620).
- 3'-AMP => Adenosine. 3'-AMP + H2O <=> Adenosine + Orthophosphate (R01562, EC 3.1.3.6). Catalysed by 2',3'-cyclic-nucleotide 2'-phosphodiesterase / 3'-nucleotidase: cpdB; 5'/3'-nucleotidase: surE.
- 2',3'-Cyclic GMP => Guanosine 3'-phosphate. 2',3'-Cyclic GMP + H2O <=> Guanosine 3'-phosphate (R05135, EC 3.1.4.16). Catalysed by 2',3'-cyclic-nucleotide 2'-phosphodiesterase / 3'-nucleotidase: cpdB.
- Guanosine 3'-phosphate => Guanosine. Guanosine 3'-phosphate + H2O <=> Guanosine + Orthophosphate (R02148, EC 3.1.3.6). Catalysed by 2',3'-cyclic-nucleotide 2'-phosphodiesterase / 3'-nucleotidase: cpdB; 5'/3'-nucleotidase: surE.
- Sulfate => Adenylyl sulfate. ATP + Sulfate <=> Diphosphate + Adenylyl sulfate (R00529, EC 2.7.7.4). Catalysed by sulfate adenylyltransferase subunit 1: cysN (VY86_03580); sulfate adenylyltransferase subunit 2: VY86_03585.
- Adenylyl sulfate => 3'-Phosphoadenylyl sulfate. ATP + Adenylyl sulfate <=> ADP + 3'-Phosphoadenylyl sulfate (R00509, EC 2.7.1.25). Catalysed by adenylylsulfate kinase: VY86_03575.

[Modules complete in this genome]
- De novo purine biosynthesis, PRPP + glutamine => IMP (M00048)
- Adenine ribonucleotide biosynthesis, IMP => ADP,ATP (M00049)
- Guanine ribonucleotide biosynthesis, IMP => GDP,GTP (M00050)
- Deoxyribonucleotide biosynthesis, ADP/GDP/CDP/UDP => dATP/dGTP/dCTP/dUTP (M00053)
- PRPP biosynthesis, ribose-5P => PRPP (M00005)
